EMBL GEMs Syntrophaceticus schinkii Sp3: Cysteine Metabolism
Organism: Syntrophaceticus schinkii Sp3
11 reactions and 8 genes.
The model file names no subsystems; reactions are grouped by the subsystem or pathway that their identifiers have in BiGG, VMH, KEGG or MetaCyc, so a group may be only a fragment of its pathway.

reaction | equation | compartment | EC | gene rule | PMID
AMPTASECG: Alanyl aminopeptidase (cys-gly) | Cys-Gly + H2O => L-Cysteine + Glycine | cytosol | 3.4.13.18 | WP_084710987.1 | -
AHSERL4: Cysteine synthase  Thiosulfate | O-Acetyl-L-serine + Reduced thioredoxin + Thiosulfate <=> Acetate + L-Cysteine + H+ + Sulfite + Oxidized thioredoxin | cytosol | 2.5.1.47, 2.5.1.49, 4.2.99.8 | WP_044666181.1 | -
CYSDSF: Cysteine desulfurase | L-Cysteine => L-Alanine + Sulfur | cytosol | - | WP_084710987.1 | -
SADT2: Sulfate adenyltransferase | ATP + GTP + H2O + Sulfate => Adenosine 5'-phosphosulfate + GDP + Phosphate + Diphosphate | cytosol | 2.7.7.4 | WP_044665947.1 | -
ADSK: Adenylyl-sulfate kinase | Adenosine 5'-phosphosulfate + ATP => ADP + H+ + 3'-Phosphoadenylyl sulfate | cytosol | 2.7.1.25 | - | -
PAPSR: Phosphoadenylyl-sulfate reductase (thioredoxin) | 3'-Phosphoadenylyl sulfate + Reduced thioredoxin => 2 H+ + Adenosine 3',5'-bisphosphate + Sulfite + Oxidized thioredoxin | cytosol | 1.8.4.8 | WP_044665843.1 | -
BPNT: 3',5'-bisphosphate nucleotidase | H2O + Adenosine 3',5'-bisphosphate => AMP + Phosphate | cytosol | 3.1.3.7 | WP_044665694.1 | -
SERAT: Serine O-acetyltransferase | Acetyl-CoA + L-Serine <=> O-Acetyl-L-serine + CoA | cytosol | 2.3.1.30 | WP_084710983.1 | -
CYSS: Cysteine synthase | O-Acetyl-L-serine + Hydrogen sulfide => Acetate + L-Cysteine + H+ | cytosol | 2.5.1.65 | WP_044664897.1 or WP_044665037.1 or WP_044666181.1 | -
CYSS_2: Cysteine synthase | O-Acetyl-L-serine + Hydrogen sulfide => Acetate + L-Cysteine | cytosol | 2.5.1.47, 2.5.1.65 | WP_044666181.1 | -
SLCYSS: O-acetyl-L-serine sulfhydrylase | O-Acetyl-L-serine + Thiosulfate => Acetate + S-Sulfo-L-cysteine | cytosol | 2.5.1.47 | WP_044666181.1 | -

Genes: WP_044666181.1, WP_084710987.1, WP_044665694.1, WP_044664897.1, WP_044665037.1, WP_044665843.1, WP_044665947.1, WP_084710983.1